Organism: Novosphingobium silvae. Proteins placed by automatic annotation (unreviewed entries).

Other members. Genes: GR702_10675 (A0A7X4K7K2)

Pathway: nitrate reduction (assimilation) (nitrogen metabolism) in Novosphingobium silvae.
